Organism: Solanum tuberosum
Source: MapMan bin assignment (PLAZA 5.0)

Genes assigned to this bin (2):
- LOC102589894 (3-ketoacyl-CoA thiolase 2, peroxisomal-like)
- LOC102578706 (3-ketoacyl-CoA thiolase 2, peroxisomal)

MapMan bin: Lipid metabolism > lipid degradation > fatty acid degradation > core beta-oxidation > 3-ketoacyl-CoA thiolase (KAT)
Identifier: 5.7.3.2.3
Parent bin: Lipid metabolism > lipid degradation > fatty acid degradation > core beta-oxidation
